Metabolic network rhea_LISMO of Listeria monocytogenes serovar 1/2a (strain ATCC BAA-679 / EGD-e): one group of reactions.

- imidazoleglycerol-phosphate dehydratase: D-erythro-1-(imidazol-4-yl)glycerol 3-phosphate <=> 3-(imidazol-4-yl)-2-oxopropyl phosphate + H2O [generic compartment 1]. Genes: hisB
- methylglyoxal synthase: methylglyoxal + phosphate <=> dihydroxyacetone phosphate [generic compartment 1]. Genes: mgsA
- 3-isopropylmalate dehydratase: (2S)-2-isopropylmalate <=> (2R,3S)-3-isopropylmalate [generic compartment 1]. Genes: leuC or leuD
- ADP-dependent NAD(P)H-hydrate dehydratase: ADP + (6S)-NADHX <=> NADH + AMP + H(+) + phosphate [generic compartment 1]. Genes: lmo1622
- ADP-dependent NAD(P)H-hydrate dehydratase: ADP + (6S)-NADPHX <=> AMP + NADPH + H(+) + phosphate [generic compartment 1]. Genes: lmo1622
- 3-dehydroquinate synthase: 7-phospho-2-dehydro-3-deoxy-D-arabino-heptonate <=> 3-dehydroquinate + phosphate [generic compartment 1]. Genes: aroB
- 3-dehydroquinate dehydratase: 3-dehydroshikimate + H2O <=> 3-dehydroquinate [generic compartment 1]. Genes: aroD
- 3-hydroxyacyl-[acyl-carrier-protein] dehydratase: a (2E)-enoyl-[ACP] + H2O <=> a (3R)-hydroxyacyl-[ACP] [generic compartment 1]. Genes: fabZ
- DNA-(apurinic or apyrimidinic site) lyase: a 5'-end 5'-phospho-2'-deoxyribonucleoside-DNA + a 3'-end 2'-deoxyribonucleotide-(2,3-dehydro-2,3-deoxyribose 5'-phosphate)-DNA <=> 2'-deoxyribonucleotide-(2'-deoxyribose 5'-phosphate)-2'-deoxyribonucleotide-DNA [generic compartment 1]. Genes: mutM
- tryptophan synthase: L-tryptophan + D-glyceraldehyde 3-phosphate + H2O <=> (1S,2R)-1-C-(indol-3-yl)glycerol 3-phosphate + L-serine [generic compartment 1]. Genes: trpA or trpB
- dihydroxy-acid dehydratase: (2R,3R)-2,3-dihydroxy-3-methylpentanoate <=> (S)-3-methyl-2-oxopentanoate + H2O [generic compartment 1]. Genes: ilvD
- fumarate hydratase: (S)-malate <=> fumarate + H2O [generic compartment 1]. Genes: fumC
- chorismate synthase: 5-O-(1-carboxyvinyl)-3-phosphoshikimate <=> chorismate + phosphate [generic compartment 1]. Genes: aroF
- dihydroxy-acid dehydratase: 3-methyl-2-oxobutanoate + H2O <=> (2R)-2,3-dihydroxy-3-methylbutanoate [generic compartment 1]. Genes: ilvD
- phosphopyruvate hydratase: (2R)-2-phosphoglycerate <=> phosphoenolpyruvate + H2O [generic compartment 1]. Genes: eno

Group: Lyases: carbon-oxygen lyases (EC 4.2)
